Pathway: Carbon fixation pathways in prokaryotes - Clostridiales bacterium FE2010
KEGG pathway cbaf00720
Organism: Clostridiales bacterium FE2010 (Prokaryotes > Bacteria > Clostridia > unclassified Eubacteriales)
Projected from a reference pathway through KEGG orthologs, so not all of it need apply to this organism.
Class: Metabolism > Energy metabolism

Carbon fixation is an important pathway for autotrophs living in various environments. Plants and cyanobacteria fix CO2 as organic compounds using solar energy mainly by the reductive pentose phosphate cycle (also called Calvin cycle, Calvin-Benson cycle, or Calvin-Benson-Bassham cycle). There are, at least, five additional carbon fixation pathways known to exist in autotrophic bacteria and archaea, which differ in reducing compounds, energy source, and oxygen sensitivity of enzymes. (i) The reductive citric acid cycle (Arnon-Buchanan cycle) is found in microaerophiles and anaerobes, such as green sulfur bacteria. In one complete turn of this cycle, four molecules of CO2 are fixed by the enzymes that are sensitive to oxygen, resulting in the production of one molecule of oxaloacetate, which is itself an intermediate of the cycle. (ii) The reductive acetyl-CoA pathway (Wood-Ljungdahl pathway) is found in strictly anaerobic bacteria and archaea (Proteobacteria, Planctomycetes, Spirochaetes, and Euryarchaeota), some of which are methane-forming. A bifunctional enzyme, carbon monoxide dehydrogenase/acetyl-CoA synthase, catalyzes the reactions from CO2 to CO and from CO2 to a methyl group, and then to generate acetyl-CoA. (iii) The 3-hydroxypropionate bicycle is found in some green non-sulphur bacteria of the family Chloroflexaceae. In one complete turn of this bicycle, three molecules of bicarbonate are converted into one molecule of pyruvate. In addition, this bicycle provides the secondary benefit of useful intermediates for biosynthesis: acetyl-CoA, glyoxylate, and succinyl-CoA. (iv) The hydroxypropionate-hydroxybutyrate cycle is found in aerobic Crenarchaeota, Acidianus, Metallosphaera, and Sulfolobales. Some of the intermediates and the carboxylation reactions are the same as in the 3-hydroxypropionate bicycle. One complete turn of this cycle generates two molecules of acetyl-CoA, one of which is reutilized in the the cycle and the other is removed for cell material biosynthesis. (v) The dicarboxylate-hydroxybutyrate cycle was named after its intermediates: succinate (a kind of dicarboxylate) and hydroxybutyrate. This cycle has been found only in Ignicoccus hospitals, a strictly anaerobic hyperthermophilic archaea. Recent genome study suggests that this cycle may exist in Desulfurococcales (to which Ignicoccus belongs) and Thermoproteales (a taxon close to the origin of archaea). The first half of the cycle, from acetyl-CoA to succinate-CoA, corresponds to the reductive citric acid cycle and the latter half of the cycle, from succinate-CoA to two molecules of acetyl-CoA, corresponds to the hydroxypropionate-hydroxybutyrate cycle.

[Phosphate acetyltransferase-acetate kinase pathway, acetyl-CoA => acetate (module M00579, complete in this genome)]
1) Acetyl-CoA <=> Acetyl phosphate. Acetyl-CoA + Orthophosphate <=> CoA + Acetyl phosphate (R00230, EC 2.3.1.8). Catalysed by putative phosphotransacetylase: JS518_11850.
2) Acetyl phosphate <=> Acetate. ATP + Acetate <=> ADP + Acetyl phosphate (R00315, EC 2.7.2.1). Catalysed by acetate kinase: JS518_06020.

[Further reactions]
  Acetyl-CoA => Malonyl-CoA. ATP + Acetyl-CoA + HCO3- <=> ADP + Orthophosphate + Malonyl-CoA (R00742, EC 6.4.1.2). Catalysed by acetyl-CoA carboxylase, biotin carboxylase subunit: JS518_03320; acetyl-CoA carboxylase carboxyl transferase subunit alpha: JS518_03330; acetyl-CoA carboxylase carboxyl transferase subunit beta: accD (JS518_03325); acetyl-CoA carboxylase biotin carboxyl carrier protein: accB (JS518_03310).
  Fumarate <=> (S)-Malate. (S)-Malate <=> Fumarate + H2O (R01082, EC 4.2.1.2). Catalysed by fumarate hydratase, class II: fumC (JS518_07215).
  Acetyl-CoA => Pyruvate. 2 Reduced ferredoxin + Acetyl-CoA + CO2 + 2 H+ <=> 2 Oxidized ferredoxin + Pyruvate + CoA (R01196, EC 1.2.7.1, 1.2.7.11). Catalysed by pyruvate ferredoxin oxidoreductase alpha subunit: porA (JS518_08815); pyruvate ferredoxin oxidoreductase beta subunit: JS518_08820; pyruvate ferredoxin oxidoreductase delta subunit: JS518_08810; pyruvate ferredoxin oxidoreductase gamma subunit: JS518_08805; 2-oxoglutarate/2-oxoacid ferredoxin oxidoreductase subunit alpha: JS518_08380; 2-oxoglutarate/2-oxoacid ferredoxin oxidoreductase subunit beta: JS518_08375; pyruvate-ferredoxin/flavodoxin oxidoreductase: nifJ (JS518_14610).
  Acetyl-CoA => Pyruvate. Pyruvate + CoA + Oxidized flavodoxin <=> Acetyl-CoA + CO2 + Reduced flavodoxin (R10866, EC 1.2.8.1). Catalysed by pyruvate-ferredoxin/flavodoxin oxidoreductase: nifJ.
  Pyruvate => Phosphoenolpyruvate. ATP + Pyruvate + Orthophosphate <=> AMP + Phosphoenolpyruvate + Diphosphate (R00206, EC 2.7.9.1). Catalysed by pyruvate, orthophosphate dikinase: JS518_05140.
  Succinyl-CoA => 2-Oxoglutarate. 2 Reduced ferredoxin + Succinyl-CoA + CO2 + 2 H+ <=> 2 Oxidized ferredoxin + 2-Oxoglutarate + CoA (R01197, EC 1.2.7.11, 1.2.7.3). Catalysed by 2-oxoglutarate/2-oxoacid ferredoxin oxidoreductase subunit alpha: JS518_08380; 2-oxoglutarate/2-oxoacid ferredoxin oxidoreductase subunit beta: JS518_08375; 2-oxoglutarate ferredoxin oxidoreductase subunit delta: JS518_08385; 2-oxoglutarate ferredoxin oxidoreductase subunit gamma: JS518_08370.
  2-Oxoglutarate => Isocitrate. Isocitrate + NADP+ <=> 2-Oxoglutarate + CO2 + NADPH + H+ (R00267, EC 1.1.1.42). Catalysed by isocitrate dehydrogenase: JS518_06325.
  Formate + Tetrahydrofolate => 10-Formyltetrahydrofolate. Tetrahydrofolate + Formate + ATP <=> ADP + Orthophosphate + 10-Formyltetrahydrofolate (R00943, EC 6.3.4.3). Catalysed by formate--tetrahydrofolate ligase: JS518_12750.
  10-Formyltetrahydrofolate => 5,10-Methenyltetrahydrofolate. 5,10-Methenyltetrahydrofolate + H2O <=> 10-Formyltetrahydrofolate + H+ (R01655, EC 3.5.4.9). Catalysed by methylenetetrahydrofolate dehydrogenase (NADP+) / methenyltetrahydrofolate cyclohydrolase: folD (JS518_03495).
  5,10-Methenyltetrahydrofolate => 5,10-Methylenetetrahydrofolate. 5,10-Methylenetetrahydrofolate + NADP+ <=> 5,10-Methenyltetrahydrofolate + NADPH (R01220, EC 1.5.1.5). Catalysed by methylenetetrahydrofolate dehydrogenase (NADP+) / methenyltetrahydrofolate cyclohydrolase: folD.
  5,10-Methylenetetrahydrofolate => 5-Methyltetrahydrofolate. 5-Methyltetrahydrofolate + NAD+ <=> 5,10-Methylenetetrahydrofolate + NADH + H+ (R07168, EC 1.5.1.54). Catalysed by methylenetetrahydrofolate reductase (NADH): metF (JS518_10715).
  Acetate => Acetyl-CoA. ATP + Acetate + CoA <=> AMP + Diphosphate + Acetyl-CoA (R00235, EC 6.2.1.1). Catalysed by acetyl-CoA synthetase: JS518_03335, JS518_09070, JS518_13365.

[Compounds on the reference map, across all species]
CO2; Pyruvate; Acetyl-CoA; 2-Oxoglutarate; Acetate; Oxaloacetate; Succinate; Glyoxylate; Formate; Phosphoenolpyruvate; Malonyl-CoA; Succinyl-CoA; Propanoyl-CoA; Tetrahydrofolate; Fumarate; 5,10-Methylenetetrahydrofolate; (S)-Malate; Citrate; 3-Oxopropanoate; Acetyl phosphate; Succinate semialdehyde; 10-Formyltetrahydrofolate; CO; HCO3-; Isocitrate; Acetoacetyl-CoA; cis-Aconitate; 5-Methyltetrahydrofolate; 5,10-Methenyltetrahydrofolate; (3S)-Citryl-CoA; (S)-Methylmalonyl-CoA; Crotonoyl-CoA; Propenoyl-CoA; 4-Hydroxybutanoic acid; (3S)-Citramalyl-CoA; 3-Hydroxypropanoate; (S)-3-Hydroxybutanoyl-CoA; (R)-Methylmalonyl-CoA; L-Malyl-CoA; 3-Hydroxypropionyl-CoA; L-erythro-3-Methylmalyl-CoA; 2-Methylfumaryl-CoA; 4-Hydroxybutyryl-CoA; 3-Methylfumaryl-CoA

[Modules complete in this genome]
  Phosphate acetyltransferase-acetate kinase pathway, acetyl-CoA => acetate (M00579)

[Related pathways]
  Carbon fixation by Calvin cycle
